Organism: Actinomycetospora cinnamomea. Proteins placed by automatic annotation (unreviewed entries).

Other members. Genes: C8D89_108185 (A0A2U1F8V6)

Pathway: hopanoid biosynthesis (secondary metabolite biosynthesis) in Actinomycetospora cinnamomea.
